NAD Metabolism in Rhizobium oryzae CGMCC 1 7048
Subsystem of EMBL GEMs Rhizobium oryzae CGMCC 1 7048, a genome-scale metabolic model of Rhizobium oryzae CGMCC 1 7048. It holds 6 reactions and 4 genes.
The model file names no subsystems; reactions are grouped by the subsystem or pathway that their identifiers have in BiGG, VMH, KEGG or MetaCyc, so a group may be only a fragment of its pathway.

- ATP + Deamino-NAD+ + L-Glutamine + H2O => AMP + L-Glutamate + H+ + NAD+ + Diphosphate in the cytosol. Nicotinate-mononucleotide adenylyltransferase (EC 6.3.5.1), encoded by WP_075629531.1.
- ATP + Nicotinate D-ribonucleoside => ADP + H+ + Nicotinate D-ribonucleotide in the cytosol. Nicotinate D-ribonucleotide synthase (ATP) (EC 2.7.1.173), encoded by WP_075628099.1.
- H2O + Nicotinate D-ribonucleotide => Phosphate + Nicotinate D-ribonucleoside in the cytosol. 5'-nucleotidase (EC 3.1.3.5), no gene assigned.
- H2O + NMN => Phosphate + N Ribosylnicotinamide C11H15N2O5 in the cytosol. Nicotinamide ribonucleotide phosphohydrolase (EC 3.1.3.5), encoded by WP_075628099.1.
- Phosphate + N Ribosylnicotinamide C11H15N2O5 <=> H+ + Nicotinamide + Alpha-D-Ribose 1-phosphate in the cytosol. Purine nucleoside phosphorylase (EC 2.4.2.1), encoded by WP_075628380.1.
- H+ + Nicotinamide + 5-Phospho-alpha-D-ribose 1-diphosphate => NMN + Diphosphate in the cytosol. NMN synthetase (EC 2.4.2.12), encoded by WP_083639507.1.